Organism: Butyricimonas faecihominis. Proteins placed by automatic annotation (unreviewed entries).

Sub-pathway: D-glyceraldehyde 3-phosphate and beta-D-fructose 6-phosphate from D-ribose 5-phosphate and D-xylulose 5-phosphate (non-oxidative stage)
Step 2 of 3: transaldolase (EC 2.2.1.2). Genes: tal (GGR14_003900, A0A7W6HZW4)
  D-sedoheptulose 7-phosphate + D-glyceraldehyde 3-phosphate = D-erythrose 4-phosphate + beta-D-fructose 6-phosphate [RHEA:17053]

Sub-pathway: D-ribulose 5-phosphate from D-glucose 6-phosphate (oxidative stage)
Step 1 of 3: glucose-6-phosphate dehydrogenase (NADP(+)) (EC 1.1.1.49); glucose-6-phosphate dehydrogenase [NAD(P)(+)] (EC 1.1.1.363). Genes: zwf (GGR14_002330, A0A7W6HWZ7)
  D-glucose 6-phosphate + NADP(+) = 6-phospho-D-glucono-1,5-lactone + NADPH + H(+) [RHEA:15841]
Step 2 of 3: 6-phosphogluconolactonase (EC 3.1.1.31). Genes: pgl (GGR14_000674, A0A7W6HTW8)
  6-phospho-D-glucono-1,5-lactone + H2O = 6-phospho-D-gluconate + H(+) [RHEA:12556]
Step 3 of 3: phosphogluconate dehydrogenase (NADP(+)-dependent, decarboxylating) (EC 1.1.1.44). Genes: GGR14_002329 (A0A7W6HXI9)
  6-phospho-D-gluconate + NADP(+) = D-ribulose 5-phosphate + CO2 + NADPH [RHEA:10116]

Pathway: pentose phosphate pathway (carbohydrate degradation) in Butyricimonas faecihominis.
